Organism: Natranaerofaba carboxydovora ANCO1, genome GCF_022539405.1 (Clostridia); 10 of 16 orthologous groups of one pathway present.

- RsmA, 16S rRNA A1518 and A1519 N6-dimethyltransferase RsmA/KsgA/DIM1 (COG0030; EC 2.1.1.182): ACONDI_RS14385 (WP_241079225.1, 294 aa)
  adenosine(1518)/adenosine(1519) in 16S rRNA + 4 S-adenosyl-L-methionine = N(6)-dimethyladenosine(1518)/N(6)-dimethyladenosine(1519) in 16S rRNA + 4 S-adenosyl-L-homocysteine + 4 H(+)
- RsmB, 16S rRNA C967 or C1407 C5-methylase, RsmB/RsmF family (COG0144; EC 2.1.1.176): ACONDI_RS04295 (WP_241080249.1, 459 aa)
  cytidine(967) in 16S rRNA + S-adenosyl-L-methionine = 5-methylcytidine(967) in 16S rRNA + S-adenosyl-L-homocysteine + H(+)
- RsmD, 16S rRNA G966 N2-methylase RsmD (COG0742; EC 2.1.1.171): ACONDI_RS04355 (WP_277397835.1, 197 aa)
  guanosine(966) in 16S rRNA + S-adenosyl-L-methionine = N(2)-methylguanosine(966) in 16S rRNA + S-adenosyl-L-homocysteine + H(+)
- RsmE, 16S rRNA U1498 N3-methylase RsmE (COG1385; EC 2.1.1.193): ACONDI_RS03125 (WP_241080031.1, 262 aa)
  uridine(1498) in 16S rRNA + S-adenosyl-L-methionine = N(3)-methyluridine(1498) in 16S rRNA + S-adenosyl-L-homocysteine + H(+)
- RsmG, 16S rRNA G527 N7-methylase RsmG (COG0357; EC 2.1.1.170): ACONDI_RS13985 (WP_241079158.1, 257 aa)
  guanosine(527) in 16S rRNA + S-adenosyl-L-methionine = N(7)-methylguanosine(527) in 16S rRNA + S-adenosyl-L-homocysteine
- RmsH, 16S rRNA C1402 N4-methylase RsmH (COG0275; EC 2.1.1.199): ACONDI_RS04045 (WP_241080201.1, 314 aa), ACONDI_RS14940 (WP_241079330.1, 192 aa)
  cytidine(1402) in 16S rRNA + S-adenosyl-L-methionine = N(4)-methylcytidine(1402) in 16S rRNA + S-adenosyl-L-homocysteine + H(+)
- RsmI, 16S rRNA C1402 (ribose-2'-O) methylase RsmI (COG0313; EC 2.1.1.198): ACONDI_RS14360 (WP_241079221.1, 280 aa)
  cytidine(1402) in 16S rRNA + S-adenosyl-L-methionine = 2'-O-methylcytidine(1402) in 16S rRNA + S-adenosyl-L-homocysteine + H(+)
- RimM, 16S rRNA maturation factor RimM (COG0806): ACONDI_RS04480 (WP_241080286.1, 170 aa)
- RsuA, 16S rRNA U516 or 23S rRNA U2605 pseudouridylate synthase RsuA (COG1187; EC 5.4.99.19): ACONDI_RS07360 (WP_241080820.1, 238 aa)
  uridine(516) in 16S rRNA = pseudouridine(516) in 16S rRNA
- YbeY, 16S rRNA maturation RNase YbeY (COG0319): ACONDI_RS03180 (WP_241080920.1, 161 aa)
Not found in this genome: RsmC (COG2813), IMP4 (COG2136), Nop10 (COG2260), Tsr3 (COG2042), GAR1 (COG3277), RlmE (COG0293)

Pathway or system: 16S rRNA modification.
